A KEGG organism pathway
Organism: Desulfosarcina ovata subsp. sediminis (Prokaryotes > Bacteria > Thermodesulfobacteriota > Desulfosarcina)
Projected from a reference pathway through KEGG orthologs, so not all of it need apply to this organism.

Reactions
- Chloroacetaldehyde => Chloroacetic acid. Chloroacetaldehyde + NAD+ + H2O <=> Chloroacetic acid + NADH + H+ (R05286, EC 1.2.1.3). Catalysed by aldehyde dehydrogenase (NAD+): DSCO28_43750.
- trans-3-Chloro-2-propene-1-ol => trans-3-Chloroallyl aldehyde. trans-3-Chloro-2-propene-1-ol + NAD+ <=> trans-3-Chloroallyl aldehyde + NADH + H+ (R05233, EC 1.1.1.1). Catalysed by alcohol dehydrogenase, propanol-preferring: DSCO28_52770; alcohol dehydrogenase: DSCO28_62930.
- trans-3-Chloroallyl aldehyde => trans-3-Chloroacrylic acid. trans-3-Chloroallyl aldehyde + H2O <=> trans-3-Chloroacrylic acid + 2 H+ (R05237, EC 1.2.1.3). Catalysed by aldehyde dehydrogenase (NAD+): DSCO28_43750.
- cis-3-Chloro-2-propene-1-ol => cis-3-Chloroallyl aldehyde. cis-3-Chloro-2-propene-1-ol + NAD+ <=> cis-3-Chloroallyl aldehyde + NADH + H+ (R05234, EC 1.1.1.1). Catalysed by alcohol dehydrogenase, propanol-preferring: DSCO28_52770; alcohol dehydrogenase: DSCO28_62930.
- cis-3-Chloroallyl aldehyde => cis-3-Chloroacrylic acid. cis-3-Chloroallyl aldehyde + H2O <=> cis-3-Chloroacrylic acid + 2 H+ (R05238, EC 1.2.1.3). Catalysed by aldehyde dehydrogenase (NAD+): DSCO28_43750.
- Acetylene => Ethylene. Acetylene + Reduced ferredoxin + 2 H+ + ATP + H2O <=> Ethylene + Oxidized ferredoxin + ADP + Orthophosphate (R05496, EC 1.18.6.1). Catalysed by nitrogenase molybdenum-iron protein alpha chain: nifD (DSCO28_59180); nitrogenase iron protein NifH: DSCO28_25280, nifH (DSCO28_59150); nitrogenase molybdenum-iron protein beta chain: nifK (DSCO28_59190).

Name of this pathway: Chloroalkane and chloroalkene degradation - Desulfosarcina ovata subsp. sediminis
KEGG pathway dov00625
Class: Metabolism > Xenobiotics biodegradation and metabolism
